Glycine and Serine Metabolism in Gracilibacillus ureilyticus CGMCC 1 7727
Subsystem of EMBL GEMs Gracilibacillus ureilyticus CGMCC 1 7727, a genome-scale metabolic model of Gracilibacillus ureilyticus CGMCC 1 7727. It holds 8 reactions and 10 genes.
The model file names no subsystems; reactions are grouped by the subsystem or pathway that their identifiers have in BiGG, VMH, KEGG or MetaCyc, so a group may be only a fragment of its pathway.

1. D-serine dehydrogenase
   NADP+ + D-Serine <=> 2-Aminomalonate semialdehyde + H+ + NADPH  (cytosol)
   Genes: WP_089743542.1

2. L-serine dehydrogenase, EC 1.1.1.276
   NADP+ + L-Serine <=> 2-Aminomalonate semialdehyde + H+ + NADPH  (cytosol)
   Genes: WP_089742308.1 or WP_089743542.1

3. Glycerate kinase, EC 2.7.1.31
   ATP + (R)-Glycerate => D-Glycerate 2-phosphate + ADP + H+  (cytosol)
   Genes: WP_089740150.1

4. Phosphoglycerate dehydrogenase, EC 1.1.1.95
   3-Phospho-D-glycerate + NAD+ => 3-Phosphohydroxypyruvate + H+ + NADH  (cytosol)
   Genes: WP_089743210.1 or WP_089744252.1

5. Phosphoserine transaminase, EC 2.6.1.52
   3-Phosphohydroxypyruvate + L-Glutamate => 2-Oxoglutarate + O-Phospho-L-serine  (cytosol)
   Genes: WP_089739169.1

6. Phosphoserine phosphatase (L-serine), EC 3.1.3.3
   H2O + O-Phospho-L-serine => Phosphate + L-Serine  (cytosol)
   Genes: WP_089739888.1 or WP_089740334.1

7. Glycine hydroxymethyltransferase, reversible, EC 2.1.2.1
   L-Serine + 5,6,7,8-Tetrahydrofolate <=> Glycine + H2O + 5,10-Methylenetetrahydrofolate  (cytosol)
   Genes: WP_089744383.1

8. L-threonine dehydrogenase, EC 1.1.1.103
   NAD+ + L-Threonine => L-2-Amino-3-oxobutanoate + H+ + NADH  (cytosol)
   Genes: WP_089740210.1

Genes: WP_089743542.1, WP_089744383.1, WP_089740150.1, WP_089742308.1, WP_089743210.1, WP_089744252.1, WP_089739169.1, WP_089739888.1, WP_089740334.1, WP_089740210.1